Glycine biosynthesis in Antarctobacter heliothermus

Class: Amino-acid biosynthesis. Proteins placed by automatic annotation (unreviewed entries).

Sub-pathway: glycine from L-serine
Step 1 of 1: glycine hydroxymethyltransferase (EC 2.1.2.1). Genes: glyA (ANTHELSMS3_00381, A0A222DYX8)
  (6R)-5,10-methylene-5,6,7,8-tetrahydrofolate + glycine + H2O = (6S)-5,6,7,8-tetrahydrofolate + L-serine [RHEA:15481]
